# Phytohormone action > brassinosteroid > biosynthesis > 6-deoxocastasterone 6-oxidase (BR6OX)

Organism: Cucumis sativus L.
Source: MapMan bin assignment (PLAZA 5.0)

Genes assigned to this bin (2):
- CsaV3_4G028870
- CsaV3_5G038650

Identifier: 11.3.1.5
Parent bin: Phytohormone action > brassinosteroid > biosynthesis
